A KEGG organism pathway
Organism: Pseudarthrobacter chlorophenolicus (Prokaryotes > Bacteria > Actinomycetota > Pseudarthrobacter)
The steps and any description are KEGG's general ones. This genome's genes are matched to them by orthology.

Reactions:
UDP-glucose => UDP-glucuronate. UDP-glucose + H2O + 2 NAD+ <=> UDP-glucuronate + 2 NADH + 2 H+ (R00286, EC 1.1.1.22). Catalysed by UDPglucose 6-dehydrogenase: Achl_1159.
L-Xylulose 5-phosphate => L-Ribulose 5-phosphate. L-Ribulose 5-phosphate <=> L-Xylulose 5-phosphate (R03244, EC 5.1.3.22). Catalysed by L-ribulose-5-phosphate 3-epimerase: Achl_3693.
L-Ribulose 5-phosphate <=> D-Xylulose 5-phosphate (R05850, EC 5.1.3.4). Catalysed by L-ribulose-5-phosphate 4-epimerase: Achl_0380.
D-Glucuronolactone <=> D-Glucarate. D-Glucuronolactone + NAD+ + 2 H2O <=> D-Glucarate + NADH + H+ (R02957, EC 1.2.1.3). Catalysed by aldehyde dehydrogenase (NAD+): Achl_3333.
D-Glucarate <=> 5-Dehydro-4-deoxy-D-glucarate. D-Glucarate <=> 5-Dehydro-4-deoxy-D-glucarate + H2O (R02752, EC 4.2.1.40). Catalysed by glucarate dehydratase: Achl_0035, Achl_0349, Achl_2097.
5-Dehydro-4-deoxy-D-glucarate <=> 2,5-Dioxopentanoate. 5-Dehydro-4-deoxy-D-glucarate <=> 2,5-Dioxopentanoate + H2O + CO2 (R02279, EC 4.2.1.41). Catalysed by 5-dehydro-4-deoxyglucarate dehydratase: Achl_0351, Achl_3137.
2,5-Dioxopentanoate <=> 2-Oxoglutarate. 2,5-Dioxopentanoate + NADP+ + H2O <=> 2-Oxoglutarate + NADPH + H+ (R00264, EC 1.2.1.26, 1.2.1.3). Catalysed by aldehyde dehydrogenase (NAD+): Achl_3333; 2,5-dioxopentanoate dehydrogenase: Achl_0350.
D-Glucarate <=> 2-Dehydro-3-deoxy-D-glucarate. D-Glucarate <=> 2-Dehydro-3-deoxy-D-glucarate + H2O (R08056, EC 4.2.1.40). Catalysed by glucarate dehydratase: Achl_0035, Achl_0349, Achl_2097.
D-Galacturonate => D-Galactaro-1,5-lactone. D-Galacturonate + NAD+ <=> D-Galactaro-1,5-lactone + NADH + H+ (R10841, EC 1.1.1.203). Catalysed by uronate dehydrogenase: Achl_2093.
D-Galactarate <=> 5-Dehydro-4-deoxy-D-glucarate. D-Galactarate <=> 5-Dehydro-4-deoxy-D-glucarate + H2O (R05608, EC 4.2.1.42). Catalysed by L-talarate/galactarate dehydratase: Achl_0038.

Compounds on the reference map, across all species:
Pyruvate; 2-Oxoglutarate; UDP-glucose; Ascorbate; GDP-mannose; myo-Inositol; UDP-glucuronate; D-Glucuronate; D-Arabinose; D-Xylulose 5-phosphate; L-Arabinose; D-Galacturonate; 2,5-Dioxopentanoate; L-Arabinonate; D-Tagaturonate; UDP-D-galacturonate; 3-Dehydro-L-gulonate; D-Arabinono-1,4-lactone; 5-Dehydro-4-deoxy-D-glucarate; 2-Dehydro-3-deoxy-L-arabinonate; L-Gulonate; D-Glucarate; D-Arabinonate; D-Galactarate; L-Gulono-1,4-lactone; Monodehydroascorbate; L-Ribulose 5-phosphate; L-Arabinono-1,4-lactone; L-Galactono-1,4-lactone; 2-Hydroxy-3-oxopropanoate; Threonate; L-Galactose; GDP-L-galactose; D-Glucuronolactone; beta-D-Glucuronoside; 3-Dehydro-L-threonate; L-xylo-Hexulonolactone; L-Xylulose 5-phosphate; 2-Dehydro-3-deoxy-D-xylonate; 2-Dehydro-3-deoxy-D-glucarate; 1-Phospho-alpha-D-galacturonate; (4R,5S)-4,5,6-Trihydroxy-2,3-dioxohexanoate; D-Glucuronate 1-phosphate; L-Xylonate; L-Lyxonate; Dehydroascorbate; Dehydro-D-arabinono-1,4-lactone; 3-Dehydro-L-gulonate 6-phosphate; L-Gulose; L-Gulose 1-phosphate; GDP-L-gulose; beta-L-Galactose 1-phosphate; L-Galactonate; L-Ascorbate 6-phosphate; D-Galactaro-1,5-lactone; D-Galactaro-1,4-lactone; L-Galactono-1,5-lactone

Name of this pathway: Ascorbate and aldarate metabolism - Pseudarthrobacter chlorophenolicus
KEGG pathway ach00053
Class: Metabolism > Carbohydrate metabolism

Related pathways:
Citrate cycle (TCA cycle); Pentose and glucuronate interconversions; Fructose and mannose metabolism; Amino sugar and nucleotide sugar metabolism; Glyoxylate and dicarboxylate metabolism
